# Two-component system - Acidaminococcus timonensis
KEGG pathway atio02020
Organism: Acidaminococcus timonensis (Prokaryotes > Bacteria > other Bacillota > Acidaminococcus)
The steps and any description are KEGG's general ones. This genome's genes are matched to them by orthology.
Only part of this genome's gene assignments is listed here.
Class: Environmental Information Processing > Signal transduction

Two-component signal transduction systems enable bacteria to sense, respond, and adapt to changes in their environment or in their intracellular state. Each two-component system consists of a sensor protein-histidine kinase (HK) and a response regulator (RR). In the prototypical two-component pathway, the sensor HK phosphorylates its own conserved His residue in response to a signal(s) in the environment. Subsequently, the phosphoryl group of HK is transferred onto a specific Asp residue on the RR. The activated RR can then effect changes in cellular physiology, often by regulating gene expression. Two-component pathways thus often enable cells to sense and respond to stimuli by inducing changes in transcription.

Genes
* glsA (ACFWTX_05820): glutaminase [K01425; EC 3.5.1.2]
* citF (ACFWTX_07940): citrate lyase subunit alpha / citrate CoA-transferase [K01643; EC 2.8.3.10]
* citE (ACFWTX_07945): citrate lyase subunit beta / citryl-CoA lyase [K01644; EC 4.1.3.34]
* citD (ACFWTX_07950): citrate lyase subunit gamma (acyl carrier protein) [K01646]
* citC (ACFWTX_07345): [citrate (pro-3S)-lyase] ligase [K01910; EC 6.2.1.22]
* ACFWTX_07960: putative 2-(5''-triphosphoribosyl)-3'-dephosphocoenzyme-A synthase [K13927; EC 2.7.7.61, 2.4.2.52]
